# Ascorbate and aldarate metabolism - Flavobacterium sangjuense
KEGG pathway fsn00053
Organism: Flavobacterium sangjuense (Prokaryotes > Bacteria > Bacteroidota > Flavobacterium)
Genes are placed on KEGG's reference pathway by orthology. The organism may not use every step.
Class: Metabolism > Carbohydrate metabolism

UDP-GlcA/GalA biosynthesis, UDP-Glc => UDP-GlcA => UDP-GalA (module M00999, complete in this genome):
(1) UDP-glucose => UDP-glucuronate. UDP-glucose + H2O + 2 NAD+ <=> UDP-glucuronate + 2 NADH + 2 H+ (R00286, EC 1.1.1.22). Catalysed by UDPglucose 6-dehydrogenase: rkpK (GS03_01355).
(2) UDP-glucuronate <=> UDP-D-galacturonate (R01385, EC 5.1.3.6). Catalysed by UDP-glucuronate 4-epimerase: wbgU_2 (GS03_01369).

Further reactions:
* GDP-mannose <=> GDP-L-galactose (R00889, EC 5.1.3.18). Catalysed by GDP-D-mannose 3', 5'-epimerase: chmD (GS03_00615).
* D-Glucuronolactone <=> D-Glucarate. D-Glucuronolactone + NAD+ + 2 H2O <=> D-Glucarate + NADH + H+ (R02957, EC 1.2.1.3). Catalysed by aldehyde dehydrogenase (NAD+): aldA (GS03_00738), alkH (GS03_01599).
* 2,5-Dioxopentanoate <=> 2-Oxoglutarate. 2,5-Dioxopentanoate + NADP+ + H2O <=> 2-Oxoglutarate + NADPH + H+ (R00264, EC 1.2.1.3). Catalysed by aldehyde dehydrogenase (NAD+): aldA, alkH.
* GDP-mannose <=> GDP-L-gulose (R07672, EC 5.1.3.18). Catalysed by GDP-D-mannose 3', 5'-epimerase: chmD.
* GDP-L-gulose <=> GDP-L-galactose (R07673, EC 5.1.3.-). Catalysed by GDP-D-mannose 3', 5'-epimerase: chmD.

Modules complete in this genome:
* UDP-GlcA/GalA biosynthesis, UDP-Glc => UDP-GlcA => UDP-GalA (M00999)
